A KEGG organism pathway
Organism: Kosakonia cowanii (Prokaryotes > Bacteria > Enterobacteria > Kosakonia)
Projected from a reference pathway through KEGG orthologs, so not all of it need apply to this organism.

Genes:
- BWI95_11425: molecular chaperone HtpG [K04079]
- BWI95_05610: tRNA-Met [K14230]
- BWI95_05615: tRNA-Met [K14230]
- BWI95_06885: tRNA-Met [K14230]
- BWI95_07260: tRNA-Met [K14230]
- BWI95_12195: tRNA-Met [K14230]
- BWI95_12215: tRNA-Met [K14230]
- BWI95_02145: molecular chaperone DnaK [K04043]
- BWI95_03525: molecular chaperone GroEL [K04077; EC 5.6.1.7]
- BWI95_17685: gamma-glutamylcyclotransferase [K07232; EC 4.3.2.7]

The pathway described above: Integrated stress response (ISR) signaling pathway - Kosakonia cowanii
KEGG pathway kco04156
Class: Cellular Processes > Cell growth and death
